Type VII secretion system in Prauserella marina DSM 45268

Genome GCF_002240355.1 (Actinomycetota); 3 of 11 orthologous groups present.

- EccB, Type VII secretion system protein EccB (COG6049): BAY61_RS01115 (WP_091801369.1, 473 aa), BAY61_RS02945 (WP_091802209.1, 534 aa), BAY61_RS20925 (WP_091810083.1, 458 aa), BAY61_RS22605 (WP_091807559.1, 492 aa)
- EccC, Type VII secretion system protein EccC (COG6062): BAY61_RS01105 (WP_091801363.1, 1322 aa), BAY61_RS02960 (WP_091802219.1, 1336 aa), BAY61_RS20935 (WP_091810270.1, 1320 aa), BAY61_RS22575 (WP_091807547.1, 1323 aa)
- EspG, Type VII secretion-associated protein EspG (COG6054): BAY61_RS02235 (WP_091801882.1, 228 aa), BAY61_RS29140 (WP_091802940.1, 275 aa)
Not found in this genome: EccA (COG1223), EccE (COG6050), EspE (COG6052), EspF (COG6053), EspH (COG6055), EspJ (COG6056), EspK (COG6057), EssA (COG6051)
